Organism: Alteromonas genovensis. Proteins placed by automatic annotation (unreviewed entries).

Member: thymidylate synthase (EC 2.1.1.45). Genes: thyA (GTQ48_15815, A0A6N9TKG8)
  dUMP + (6R)-5,10-methylene-5,6,7,8-tetrahydrofolate = 7,8-dihydrofolate + dTMP [RHEA:12104]

Pathway: dTTP biosynthesis (pyrimidine metabolism) in Alteromonas genovensis.
